EMBL GEMs Kitasatospora azatica KCTC 9699: Propanoate metabolism
Organism: Kitasatospora azatica KCTC 9699
3 reactions and 9 genes.
The model file names no subsystems; reactions are grouped by the subsystem or pathway that their identifiers have in BiGG, VMH, KEGG or MetaCyc, so a group may be only a fragment of its pathway.

1. Acetyl-CoA synthase (propionate) (ACS2), EC 6.2.1.17
   ATP + CoA + Propionate (n-C3:0) → AMP + Propanoyl-CoA + Diphosphate  (cytosol)
   Genes: WP_035847603.1 or WP_035850569.1 or WP_083976612.1

2. Propionyl-CoA carboxylase (PPCOAC), EC 6.4.1.3
   ATP + Bicarbonate + Propanoyl-CoA → ADP + H+ + (S)-Methylmalonyl-CoA + Phosphate  (cytosol)
   Genes: WP_035847993.1 or (WP_035839942.1 and WP_035848427.1) or (WP_035839942.1 and WP_063774702.1) or (WP_035849057.1 and WP_063774702.1)

3. (S)-Methylmalonate semialdehyde:NAD+ oxidoreductase (CoA-propanoylating) (MMTSAO), EC 1.2.1.27
   CoA + NAD+ + (S)-Methylmalonate semialdehyde → CO2 + NADH + Propanoyl-CoA  (cytosol)
   Genes: WP_051969901.1